Phenylpropanoid biosynthesis

Organism: Oryza meyeriana var. granulata
Source: Plant Reactome R-OGR-1119316; GO: phenylpropanoid biosynthetic process (GO:0009699)

Inferred computationally, by protein orthology, from the curated rice pathway; names of forms and residue numbers follow that pathway's proteins.

Parent pathway: Secondary metabolism

Steps, following the curated links (steps without a link are placed after those that make their inputs):

(1) 4-coumaroyl-CoA+shikimate+coumaroyl-CoA->4-coumaroylshikimate+coenzyme A
Inputs: 4-coumaroyl-CoA + SKM + coumaroyl-CoA
Outputs: 4-coumaroylshikimate + CoA-SH
Takes place in: cytosol
Catalyst: Homologues of hydroxycinnamoyl-CoA:shikimate/quinate hydroxycinnamoyltransferase (LOC_OS02G39850.1), acyltransferase activity, transferring groups other than amino-acyl groups (EC 2.3.1)
Where:
  SKM = shikimic acid
  4-coumaroylshikimate = 4-coumaroylshikimic acid
  CoA-SH = coenzyme A(4-)
  Homologues of hydroxycinnamoyl-CoA:shikimate/quinate hydroxycinnamoyltransferase (LOC_OS02G39850.1) = any of GrLcomp96876_c0_seq1, GrLcomp82514_c0_seq1
Followed by: step 2

(2) 4-coumaroylshikimate+NADPH+O2->caffeoylshikimate+NADP++H2O
Inputs: 4-coumaroylshikimate + NADPH + H+ + O2
Outputs: caffeoylshikimate + NADP+ + H2O
Takes place in: cytosol
Catalyst: Homologues of 5-O-(4-coumaroyl)-D-quinate 3'-monooxygenase (LOC_OS05G41440.1), monooxygenase activity
Where:
  Homologues of 5-O-(4-coumaroyl)-D-quinate 3'-monooxygenase (LOC_OS05G41440.1) = any of GrLcomp109950_c1_seq1, GrLcomp109950_c1_seq2, GrLcomp102328_c0_seq2, GrLcomp102328_c0_seq1
Followed by: step 3

(3) caffeoylshikimate+coenzyme A->caffeoyl-CoA+shikimate
Inputs: caffeoylshikimate + CoA-SH
Outputs: caffeoyl-CoA + SKM
Takes place in: cytosol
Catalyst: Homologues of hydroxycinnamoyl-CoA:shikimate/quinate hydroxycinnamoyltransferase (LOC_OS02G39850.1), acyltransferase activity, transferring groups other than amino-acyl groups (EC 2.3.1)

(4) 4-coumaroyl-CoA+quinate+coumaroyl-CoA->4-coumaroylquinate+coenzyme A
Inputs: 4-coumaroyl-CoA + quinate + coumaroyl-CoA
Outputs: 4-coumaroylquinate + CoA-SH
Takes place in: cytosol
Catalyst: Homologues of hydroxycinnamoyl-CoA:shikimate/quinate hydroxycinnamoyltransferase (LOC_OS02G39850.1), acyltransferase activity, transferring groups other than amino-acyl groups (EC 2.3.1)
Where:
  quinate = (-)-quinic acid
Followed by: step 5

(5) 4-coumaroylquinate+NADPH+O2->caffeoylquinate+NADP++H2O
Inputs: 4-coumaroylquinate + NADPH + H+ + O2
Outputs: caffeoylquinate + NADP+ + H2O
Takes place in: cytosol
Catalyst: Homologues of 5-O-(4-coumaroyl)-D-quinate 3'-monooxygenase (LOC_OS05G41440.1), monooxygenase activity
Followed by: step 6

(6) caffeoylquinate+coenzyme A->caffeoyl-CoA+quinate
Inputs: caffeoylquinate + CoA-SH
Outputs: caffeoyl-CoA + quinate
Takes place in: cytosol
Catalyst: Homologues of hydroxycinnamoyl-CoA:shikimate/quinate hydroxycinnamoyltransferase (LOC_OS02G39850.1), acyltransferase activity, transferring groups other than amino-acyl groups (EC 2.3.1)

(7) 4-coumaroyl-CoA+coumaroyl-CoA+NADPH->coumaraldehyde+NADP++coenzyme A
Inputs: 4-coumaroyl-CoA + coumaroyl-CoA + NADPH + H+
Outputs: coumaraldehyde + NADP+ + CoA-SH
Takes place in: cytosol
Catalyst: Homologues of cinnamoyl-CoA reductase (LOC_OS08G34280.1), cinnamoyl-CoA reductase (NADP+) activity (EC 1.2.1.44)
Where:
  Homologues of cinnamoyl-CoA reductase (LOC_OS08G34280.1) = any of GrLcomp106980_c0_seq10, GrLcomp106980_c0_seq28, GrLcomp106980_c0_seq14, GrLcomp106980_c0_seq6, GrLcomp106980_c0_seq22, GrLcomp106980_c0_seq19, GrLcomp106980_c0_seq17, GrLcomp105658_c1_seq2, GrLcomp105658_c1_seq12, GrLcomp106980_c0_seq8, GrLcomp105658_c1_seq3, GrLcomp106980_c0_seq26, GrLcomp105658_c1_seq7, GrLcomp105658_c1_seq5, GrLcomp105658_c1_seq4, GrLcomp106980_c0_seq16, GrLcomp106980_c0_seq33, GrLcomp105658_c1_seq15, GrLcomp105658_c1_seq6, GrLcomp106980_c0_seq11, GrLcomp105658_c1_seq11, GrLcomp106980_c0_seq5, GrLcomp106980_c0_seq21, GrLcomp105658_c1_seq1, GrLcomp106980_c0_seq3, GrLcomp105658_c1_seq8, GrLcomp106980_c0_seq35

(8) feruloyl-CoA+NADPH->coniferyl aldehyde+NADP++coenzyme A
Inputs: feruloyl-CoA + NADPH
Outputs: coniferyl aldehyde + NADP+ + CoA-SH
Takes place in: cytosol
Catalyst: Homologues of cinnamoyl-CoA reductase (LOC_OS08G34280.1), cinnamoyl-CoA reductase (NADP+) activity (EC 1.2.1.44)
Where:
  feruloyl-CoA = trans-feruloyl-CoA

Participating genes (33): GrLcomp102328_c0_seq1, GrLcomp102328_c0_seq2, GrLcomp105658_c1_seq1, GrLcomp105658_c1_seq11, GrLcomp105658_c1_seq12, GrLcomp105658_c1_seq15, GrLcomp105658_c1_seq2, GrLcomp105658_c1_seq3, GrLcomp105658_c1_seq4, GrLcomp105658_c1_seq5, GrLcomp105658_c1_seq6, GrLcomp105658_c1_seq7, GrLcomp105658_c1_seq8, GrLcomp106980_c0_seq10, GrLcomp106980_c0_seq11, GrLcomp106980_c0_seq14, GrLcomp106980_c0_seq16, GrLcomp106980_c0_seq17, GrLcomp106980_c0_seq19, GrLcomp106980_c0_seq21, GrLcomp106980_c0_seq22, GrLcomp106980_c0_seq26, GrLcomp106980_c0_seq28, GrLcomp106980_c0_seq3, GrLcomp106980_c0_seq33, GrLcomp106980_c0_seq35, GrLcomp106980_c0_seq5, GrLcomp106980_c0_seq6, GrLcomp106980_c0_seq8, GrLcomp109950_c1_seq1, GrLcomp109950_c1_seq2, GrLcomp82514_c0_seq1, GrLcomp96876_c0_seq1